Tetrahydrofolate biosynthesis in Acidimicrobium ferrooxidans DSM 10331

Class: Cofactor biosynthesis. Proteins placed by automatic annotation (unreviewed entries).

Sub-pathway: 2-amino-4-hydroxy-6-hydroxymethyl-7,8-dihydropteridine diphosphate from 7,8-dihydroneopterin triphosphate
Step 4 of 4: 2-amino-4-hydroxy-6-hydroxymethyldihydropteridine diphosphokinase (EC 2.7.6.3). Genes: Afer_1909 (C7M1R7)
  6-hydroxymethyl-7,8-dihydropterin + ATP = (7,8-dihydropterin-6-yl)methyl diphosphate + AMP + H(+) [RHEA:11412]

Sub-pathway: 7,8-dihydrofolate from 2-amino-4-hydroxy-6-hydroxymethyl-7,8-dihydropteridine diphosphate and 4-aminobenzoate
Step 1 of 2: dihydropteroate synthase (EC 2.5.1.15). Genes: Afer_1911 (C7M1R9)
  (7,8-dihydropterin-6-yl)methyl diphosphate + 4-aminobenzoate = 7,8-dihydropteroate + diphosphate [RHEA:19949]
